# Endocrine resistance - Oryx dammah (scimitar-horned oryx)
KEGG pathway oda01522
Organism: Oryx dammah (scimitar-horned oryx) (Eukaryotes > Animals > Mammals > Artiodactyla)
Projected from a reference pathway through KEGG orthologs, so not all of it need apply to this organism.
Class: Human Diseases > Drug resistance: antineoplastic

Interactions and regulation (reference wiring, genes placed by orthology)
* Endoxifen inhibits ESR1/ESR2.
* Fulvestrant (JAN/USP/INN) inhibits ESR1/ESR2.
* Estradiol-17beta has lost its interaction with ESR1/ESR2.
* ESR1/ESR2 binds NCOA3 group (NCOA3, MED1, CARM1, 120862727 [CARM1]).
* Estradiol-17beta activates GPER1.
* GPER1 activates 120869377 [GNAS]/120869379 [GNAS].
* 120869377 [GNAS]/120869379 [GNAS] activates SRC and ADCY1 group (ADCY1, ADCY2, ADCY3, ADCY4, ADCY5, ADCY7, ADCY8, ADCY9, 120858160 [ADCY6], 120861292 [ADCY6]).
* SRC activates MMP2/MMP9.
* MMP2/MMP9 activates HBEGF.
* HBEGF activates HBEGF.
* HBEGF activates EGFR.
* EGFR activates SHC1 group (SHC1, SHC2, SHC3, SHC4) and PIK3CB group (PIK3CB, PIK3CA, PIK3CD, PIK3R2, PIK3R1, 120856226 [PIK3R1_2_3]).
* SHC1 group activates GRB2.
* GRB2 activates SOS1/SOS2.
* SOS1/SOS2 activates HRAS/KRAS/NRAS.
* HRAS/KRAS/NRAS activates ARAF/BRAF/RAF1.
* ARAF/BRAF/RAF1 activates MAP2K1/MAP2K2/120860906 [MAP2K1] by phosphorylation.
* MAP2K1/MAP2K2/120860906 [MAP2K1] activates MAPK1/MAPK3/120882996 [ERK] by phosphorylation.
* MAPK1/MAPK3/120882996 [ERK] activates JUN and FOS by phosphorylation.
* PIK3CB group indirectly activates AKT2/AKT1/AKT3.
* AKT2/AKT1/AKT3 indirectly activates MTOR.
* MTOR activates RPS6KB1/RPS6KB2.
* RPS6KB1/RPS6KB2 activates NCOA3 group, ESR1/ESR2 and FOS/JUN/SP1 by phosphorylation.
* NCOA3 group binds FOS/JUN/SP1.
* ADCY1 group activates 3',5'-Cyclic AMP.
* 3',5'-Cyclic AMP activates PRKACB/PRKACA.
* PRKACB/PRKACA inhibits ARAF/BRAF/RAF1 by phosphorylation.
* PRKACB/PRKACA activates ESR1/ESR2, NCOA3 group, FOS/JUN/SP1 and RPS6KB1/RPS6KB2 by phosphorylation.
* ESR1/ESR2 binds NCOR1.
* IGF1 activates IGF1R.
* IGF1R activates SHC1 group and PIK3CB group.
* GPER1 binds PTK2 and SRC.
* PTK2 binds SRC.
* PTK2 activates PIK3CB group.
* Tamoxifen (INN) activates GPER1.
* ERBB2 activates SHC1 group and PIK3CB group.
* NCOA3 group binds SRC.
* SRC activates ESR1/ESR2, NCOA3 group and FOS/JUN/SP1 by phosphorylation.
* MAPK12 group (MAPK12, MAPK11, MAPK13, MAPK14) activates ESR1/ESR2, NCOA3 group and FOS/JUN/SP1 by phosphorylation.
* JAG1/JAG2 activates NOTCH1 group (NOTCH1, NOTCH2, NOTCH3, NOTCH4).
* BCL2 inhibits BAX, BAD and 120857677 [BIK].
* MAPK10/MAPK9/MAPK8 activates ESR1/ESR2, NCOA3 group and FOS/JUN/SP1 by phosphorylation.
* MDM2 inhibits TP53.
* TP53 activates 120862141 [CDKN2A], CDKN2C, CDKN1A and CDKN1B.
* CDKN1A inhibits CDK4.
* CDK4 inhibits RB1.
* RB1 inhibits E2F1/E2F2/E2F3.
* 120862141 [CDKN2A] inhibits CDK4.
* CDKN1B inhibits CDK4.
* CDKN2C inhibits CDK4.
* CCND1 activates CDK4.
* DLL4/DLL1/DLL3 activates NOTCH1 group.

Genes
* PIK3CB (120857849): phosphatidylinositol 4,5-bisphosphate 3-kinase catalytic subunit beta isoform [K00922; EC 2.7.1.153]
* PIK3CA (120871400): phosphatidylinositol 4,5-bisphosphate 3-kinase catalytic subunit alpha isoform [K00922; EC 2.7.1.153]
* PIK3CD (120880186): phosphatidylinositol 4,5-bisphosphate 3-kinase catalytic subunit delta isoform isoform X1 [K00922; EC 2.7.1.153]
* MMP2 (120873204): matrix metalloproteinase-2 (gelatinase A) [K01398; EC 3.4.24.24]
* MMP9 (120869126): matrix metalloproteinase-9 (gelatinase B) [K01403; EC 3.4.24.35]
* CDK4 (120857506): cyclin-dependent kinase 4 [K02089; EC 2.7.11.22]
* BAD (120874698): Bcl-2-antagonist of cell death [K02158]
* BAX (120872170): apoptosis regulator BAX isoform X1 [K02159]
* BCL2 (120880862): apoptosis regulator Bcl-2 [K02161]
* NOTCH1 (120852153): neurogenic locus notch homolog protein 1 [K02599]
* 120856226: phosphatidylinositol 3-kinase regulatory subunit gamma [K02649]
* PIK3R2 (120864210): phosphatidylinositol 3-kinase regulatory subunit beta isoform X1 [K02649]
* PIK3R1 (120879604): phosphatidylinositol 3-kinase regulatory subunit alpha isoform X1 [K02649]
* HRAS (120874214): GTPase HRas isoform X1 [K02833]
* SOS1 (120851694): son of sevenless homolog 1 isoform X1 [K03099]
* SOS2 (120853124): son of sevenless homolog 2 [K03099]
* GPER1 (120856362): G-protein coupled estrogen receptor 1 [K04246]
* PRKACB (120856949): cAMP-dependent protein kinase catalytic subunit beta isoform X1 [K04345; EC 2.7.11.11]
* PRKACA (120864090): cAMP-dependent protein kinase catalytic subunit alpha [K04345; EC 2.7.11.11]
* EGFR (120867903): epidermal growth factor receptor [K04361; EC 2.7.10.1]
* GRB2 (120866765): growth factor receptor-bound protein 2 [K04364]
* BRAF (120877657): serine/threonine-protein kinase B-raf isoform X1 [K04365; EC 2.7.11.1]
* RAF1 (120868108): RAF proto-oncogene serine/threonine-protein kinase isoform X1 [K04366; EC 2.7.11.1]
* MAP2K1 (120852527): dual specificity mitogen-activated protein kinase kinase 1 isoform X1 [K04368; EC 2.7.12.2]
* 120860906: dual specificity mitogen-activated protein kinase kinase 1 isoform X1 [K04368; EC 2.7.12.2]
* MAP2K2 (120864821): dual specificity mitogen-activated protein kinase kinase 2 isoform X1 [K04369; EC 2.7.12.2]
* MAPK1 (120871418): mitogen-activated protein kinase 1 [K04371; EC 2.7.11.24]
* MAPK3 (120876943): mitogen-activated protein kinase 3 [K04371; EC 2.7.11.24]
* 120882996: mitogen-activated protein kinase 1-like [K04371; EC 2.7.11.24]
* FOS (120852702): proto-oncogene c-Fos [K04379]
* MAPK10 (120861535): mitogen-activated protein kinase 10 isoform X1 [K04440; EC 2.7.11.24]
* MAPK9 (120864358): mitogen-activated protein kinase 9 isoform X1 [K04440; EC 2.7.11.24]
* MAPK8 (120865345): mitogen-activated protein kinase 8 isoform X1 [K04440; EC 2.7.11.24]
* MAPK12 (120857807): mitogen-activated protein kinase 12 [K04441; EC 2.7.11.24]
* MAPK11 (120857808): mitogen-activated protein kinase 11 isoform X1 [K04441; EC 2.7.11.24]
* MAPK13 (120870210): mitogen-activated protein kinase 13 isoform X1 [K04441; EC 2.7.11.24]
* MAPK14 (120870211): mitogen-activated protein kinase 14 isoform X1 [K04441; EC 2.7.11.24]
* JUN (120857086): transcription factor AP-1 [K04448]
* TP53 (120866037): cellular tumor antigen p53 isoform X1 [K04451]
* AKT2 (120872394): RAC-beta serine/threonine-protein kinase isoform X1 [K04456; EC 2.7.11.1]
* AKT1 (120875130): RAC-alpha serine/threonine-protein kinase [K04456; EC 2.7.11.1]
* AKT3 (120880303): RAC-gamma serine/threonine-protein kinase isoform X1 [K04456; EC 2.7.11.1]
* CCND1 (120874144): G1/S-specific cyclin-D1 [K04503]
* 120869377: guanine nucleotide-binding protein G(s) subunit alpha isoforms XLas isoform X1 [K04632]
* 120869379: neuroendocrine secretory protein 55 [K04632]
* NCOR1 (120867419): nuclear receptor co-repressor 1 [K04650]
* SP1 (120858300): transcription factor Sp1 isoform X1 [K04684]
* RPS6KB1 (120866437): ribosomal protein S6 kinase beta-1 isoform X1 [K04688; EC 2.7.11.1]
* RPS6KB2 (120874776): ribosomal protein S6 kinase beta-2 isoform X1 [K04688; EC 2.7.11.1]
* ERBB2 (120867212): receptor tyrosine-protein kinase erbB-2 [K05083; EC 2.7.10.1]
* IGF1R (120875257): insulin-like growth factor 1 receptor [K05087; EC 2.7.10.1]
* IGF1 (120858659): insulin-like growth factor I isoform X1 [K05459]
* ABCB11 (120854889): bile salt export pump [K05664]
* SRC (120868632): proto-oncogene tyrosine-protein kinase Src [K05704; EC 2.7.10.2]
* PTK2 (120878853): focal adhesion kinase 1 isoform X1 [K05725; EC 2.7.10.2]
* 120862727: type I protein arginine methyltransferase [K05931; EC 2.1.1.319]
* CARM1 (120863953): type I protein arginine methyltransferase [K05931; EC 2.1.1.319]
* DLL4 (120853192): delta-like protein 4 [K06051]
* DLL1 (120862926): delta-like protein 1 [K06051]
* DLL3 (120872395): delta-like protein 3 [K06051]
* JAG1 (120869179): protein jagged-1 [K06052]
* SHC1 (120855734): SHC-transforming protein 1 [K06279]
* RB1 (120883039): retinoblastoma-associated protein [K06618]
* E2F3 (120870281): transcription factor E2F3 [K06620]
* 120862141: cyclin-dependent kinase inhibitor 2A-like isoform X1 [K06621]
* CDKN2C (120856165): cyclin-dependent kinase 4 inhibitor C [K06622]
* CDKN1B (120858866): cyclin-dependent kinase inhibitor 1B [K06624]
* CDKN1A (120870199): cyclin-dependent kinase inhibitor 1 [K06625]
* MDM2 (120857720): E3 ubiquitin-protein ligase Mdm2 [K06643; EC 2.3.2.27]
* MTOR (120880214): serine/threonine-protein kinase mTOR [K07203; EC 2.7.11.1]
* KRAS (120858492): GTPase KRas isoform X1 [K07827]
* NRAS (120856043): GTPase NRas [K07828]
* ADCY1 (120877473): adenylate cyclase type 1 [K08041; EC 4.6.1.1]
* ADCY2 (120879368): adenylate cyclase type 2 [K08042; EC 4.6.1.1]
* ADCY3 (120851596): adenylate cyclase type 3 isoform X1 [K08043; EC 4.6.1.1]
* ADCY4 (120853482): adenylate cyclase type 4 [K08044; EC 4.6.1.1]
* ADCY5 (120870754): adenylate cyclase type 5 [K08045; EC 4.6.1.1]
* 120858160: adenylate cyclase 6 [K08046; EC 4.6.1.1]
* 120861292: adenylate cyclase 6 [K08046; EC 4.6.1.1]
* ADCY7 (120872811): adenylate cyclase type 7 isoform X1 [K08047; EC 4.6.1.1]
* ADCY8 (120878868): adenylate cyclase type 8 isoform X1 [K08048; EC 4.6.1.1]
* ADCY9 (120874335): adenylate cyclase type 9 [K08049; EC 4.6.1.1]
* HBEGF (120863572): heparin-binding EGF-like growth factor [K08523]
* ESR1 (120862622): estrogen receptor alpha [K08550]
* ESR2 (120852818): estrogen receptor beta [K08551]
* ARAF (120882071): serine\/threonine-protein kinase A-Raf isoform X1 [K08845; EC 2.7.11.1]
* E2F2 (120855099): transcription factor E2F2 [K09389]
* NCOA3 (120869063): nuclear receptor coactivator 3 [K11256; EC 2.3.1.48]
* MED1 (120867225): mediator of RNA polymerase II transcription subunit 1 [K15144]
* SHC2 (120864498): SHC-transforming protein 2 [K17447]
* SHC3 (120861915): SHC-transforming protein 3 [K17448]
* SHC4 (120852962): SHC-transforming protein 4 [K17449]
* E2F1 (120868702): transcription factor E2F1 [K17454]
* 120857677: Bcl-2-interacting killer [K18452]
* NOTCH2 (120855992): neurogenic locus notch homolog protein 2 [K20994]
* NOTCH3 (120864149): neurogenic locus notch homolog protein 3 [K20995]
* NOTCH4 (120870592): Notch 4 [K20996]
* JAG2 (120875672): protein jagged-2 [K21635]
